# External stimuli response > pathogen > pattern-triggered immunity (PTI) network

Organism: Avicennia marina
Source: MapMan bin assignment (PLAZA 5.0)

External stimuli response > pathogen > pattern-triggered immunity (PTI) network > bacterial elicitor response (18):
MSTRG.10256, MSTRG.1113, MSTRG.18572, MSTRG.18575, MSTRG.19081, MSTRG.19168, MSTRG.19952, MSTRG.21217, MSTRG.22127, MSTRG.24481, MSTRG.25297, MSTRG.26698, MSTRG.27479, MSTRG.27783, MSTRG.286, MSTRG.5257, MSTRG.5660, MSTRG.8254

External stimuli response > pathogen > pattern-triggered immunity (PTI) network > fungal elicitor response (13):
- MSTRG.10070
- MSTRG.14143
- MSTRG.14631
- MSTRG.16951
- MSTRG.19126
- MSTRG.21808
- MSTRG.24086
- MSTRG.24783
- MSTRG.3264
- MSTRG.363
- MSTRG.474
- MSTRG.8031
- MSTRG.8158

External stimuli response > pathogen > pattern-triggered immunity (PTI) network > nematode elicitor response (2):
MSTRG.11363, MSTRG.22990

Identifier: 26.9.1
Parent bin: External stimuli response > pathogen
Child terms with annotated genes: External stimuli response > pathogen > pattern-triggered immunity (PTI) network > bacterial elicitor response (18); External stimuli response > pathogen > pattern-triggered immunity (PTI) network > fungal elicitor response (13); External stimuli response > pathogen > pattern-triggered immunity (PTI) network > nematode elicitor response (2)
